Organism: Populus alba x Populus glandulosa

Receptors in cell-cell communication lists:
1. Pag.A14G000589.1.v3.1: listed by PlantPhoneDB; from orthologs
2. Pag.B01G001692.2.v3.1: listed by PlantPhoneDB; from orthologs
3. Pag.B01G001692.3.v3.1: listed by PlantPhoneDB; from orthologs
4. Pag.B12G001249.1.v3.1: listed by PlantPhoneDB; from orthologs
5. Pag.B14G000541.10.v3.1: listed by PlantPhoneDB; from orthologs
6. Pag.B14G000541.6.v3.1: listed by PlantPhoneDB; from orthologs
7. Pag.B14G000541.7.v3.1: listed by PlantPhoneDB; from orthologs
8. Pag.B14G000541.8.v3.1: listed by PlantPhoneDB; from orthologs
9. Pag.B14G000541.9.v3.1: listed by PlantPhoneDB; from orthologs

Ligand: Pag.A08G001259.1.v3.1